Organism: Zea mays M37W
Source: MaizeGDB_E2P2_M37W E2P2 pathway table (computationally predicted pathway/genome database)

Steps:
1. spermine + dioxygen + H2O => spermidine + 3-aminopropanal + hydrogen peroxide (EC 1.5.3.17, 1.5.3.16)
   no enzyme is linked to this step in the database
2. spermidine + dioxygen + H2O => putrescine + 3-aminopropanal + hydrogen peroxide (EC 1.5.3.17)
   enzyme: non-specific polyamine oxidase, encoded by Zm00032ab022220, Zm00032ab069040, Zm00032ab072900, Zm00032ab076680, Zm00032ab159530, Zm00032ab230880, Zm00032ab264180, Zm00032ab284750, Zm00032ab284760, Zm00032ab308170, Zm00032ab435200, Zm00032ab450780, Zm00032ab453290

Genes (13): Zm00032ab022220, Zm00032ab069040, Zm00032ab072900, Zm00032ab076680, Zm00032ab159530, Zm00032ab230880, Zm00032ab264180, Zm00032ab284750, Zm00032ab284760, Zm00032ab308170, Zm00032ab435200, Zm00032ab450780, Zm00032ab453290

The pathway described above is: spermine and spermidine degradation III

Identifier: PWY-6441
Synonyms: polyamine degradation III
Pathway class: Spermine and Spermidine Degradation
Evidence in the reference record: computational

Summary (from the reference record of this pathway):
General Background Polyamines are widespread in both prokaryotes and eukaryotes, with spermine, spermidine, and putrescine being the most abundant ones. Polyamines play important roles in cell growth and differentiation, in responses to abiotic stress such as potassium deficiency, osmotic shock, drought and salt stress, and in plant-pathogen interactions. In plants, polyamines can be degraded via two routes, the so-called terminal catabolic pathway and the back-conversion pathway. In both cases, H2O2 was produced as a by-product. In the terminal catabolic pathway, plant apoplastic polyamine oxidases (PAOs) oxidize spermine and spermidine to 1,3-diaminopropane, H2O2 and the corresponding aminoaldehydes. These compounds cannot be converted directly to other polyamines. Therefore, this route is referred to as the terminal catabolic pathway [PMID 16406305]. In the back-conversion pathway, polyamines are interconverted. The peroxisome-localized PAOs oxidize spermine to spermidine, and consequently oxidize spermidine to putrescine [PMID 18583528]. Putrescine can be further degraded by putrescine oxidase (see putrescine degradation IV). About This Pathway In the back-conversion pathway, unlike in mammals where acetyl-derivatives of spermine and spemidine are the best substrates of PAOs, the plant PAOs characterized so far act much better on spermine and/or spermidine than their acetyl-derivatives [PMID 18583528, 18703589, 16778015].
